Organism: Legionella busanensis. Proteins placed by automatic annotation (unreviewed entries).

Other members. Genes: lspA (NCTC13316_01979, A0A378JNV8)

Pathway: lipoprotein biosynthesis (signal peptide cleavage) (protein modification) in Legionella busanensis.
